RNA processing > RNA modification > mRNA methylation > N6-methyladenosine demethylation > demethylase (ALKBH10)
Trifolium pratense, MapMan bin assignment (PLAZA 5.0)

Identifier: 16.5.8.3.2
Parent bin: RNA processing > RNA modification > mRNA methylation > N6-methyladenosine demethylation

Genes assigned to this bin (2):
- TPR.G13297
- TPR.G32822
